Gut microbiome atlas model msp_0081: Terpenoid backbone biosynthesis
Organism: unclassified Prevotella (metagenomic species pangenome msp_0081)
16 reactions.
The model file names no subsystems; reactions are grouped by the subsystem or pathway that their identifiers have in BiGG, VMH, KEGG or MetaCyc, so a group may be only a fragment of its pathway.

1. (R)-Mevalonate:NAD+ oxidoreductase (CoA-acetylating) (rxn01500), EC 1.1.1.88
   2 NAD + CoA + Mevalonic acid ⇌ 2 NADH + 2 H+ + HMG-CoA  (cytosol)

2. ATP:(R)-5-phosphomevalonate phosphotransferase (rxn02322), EC 2.7.4.2
   ATP + 5-phosphomevalonate ⇌ ADP + 5-diphosphomevalonate  (cytosol)

3. ATP:(R)-5-diphosphomevalonate carboxy-lyase (dehydrating) (rxn00829), EC 4.1.1.33
   ATP + 5-diphosphomevalonate → ADP + Phosphate + CO2 + Isopentenyldiphosphate  (cytosol)

4. Isopentenyl-diphosphate delta3-delta2-isomerase (rxn00830), EC 5.3.3.2
   Isopentenyldiphosphate ⇌ DMAPP  (cytosol)

5. Dimethylallyl-diphosphate:isopentenyl-diphosphate (rxn01213), EC 2.5.1.1, 2.5.1.10, 2.5.1.29
   Isopentenyldiphosphate + DMAPP → PPi + Geranyldiphosphate  (cytosol)

6. Geranyl-diphosphate:isopentenyl-diphosphate geranyltrans-transferase (rxn01466), EC 2.5.1.1, 2.5.1.10, 2.5.1.29
   Isopentenyldiphosphate + Geranyldiphosphate → PPi + Farnesyldiphosphate  (cytosol)

7. trans,trans-Farnesyl-diphosphate:isopentenyl-diphosphate (rxn01486), EC 2.5.1.29
   Isopentenyldiphosphate + Farnesyldiphosphate → PPi + Geranylgeranyl diphosphate  (cytosol)

8. Hexaprenyl-pyrophosphate-synthase (rxn13477), EC 2.5.1.83
   3 Isopentenyldiphosphate + Farnesyldiphosphate → 3 PPi + all-trans-Hexaprenyl diphosphate  (cytosol)

9. di-trans,poly-cis-Decaprenyl-diphosphate:isopentenyl-diphosphate (rxn04308), EC 2.5.1.31
   7 Isopentenyldiphosphate + trans,trans,cis-Geranylgeranyl diphosphate → 7 PPi + Bactoprenyl diphosphate  (cytosol)

10. CTP: 2-C-Methyl-D-erythritol 4-phosphate cytidylyltransferase (rxn03907), EC 2.7.7.60
   CTP + 2-C-methyl-D-erythritol4-phosphate ⇌ PPi + 4--cytidine5-diphospho-2-C-methyl-D-erythritol  (cytosol)

11. ATP: 4-(Cytidine 5'-diphospho)-2-C-methyl-D-erythritol (rxn03908), EC 2.7.1.148
   ATP + 4--cytidine5-diphospho-2-C-methyl-D-erythritol ⇌ ADP + 2-phospho-4--cytidine5-diphospho-2-C-methyl-D-erythritol  (cytosol)

12. 2-Phospho-4-(cytidine 5'-diphospho)-2-C-methyl-D-erythritol (rxn03910), EC 4.6.1.12
   CMP + 2-C-methyl-D-erythritol2-4-cyclodiphosphate → 2-phospho-4--cytidine5-diphospho-2-C-methyl-D-erythritol  (cytosol)

13. 1-Deoxy-D-xylulose-5-phosphate isomeroreductase (rxn03958), EC 1.1.1.267
   NADP + 2-C-methyl-D-erythritol4-phosphate ⇌ NADPH + H+ + 1-deoxy-D-xylulose5-phosphate  (cytosol)

14. (E)-4-hydroxy-3-methylbut-2-en-1-yl-diphosphate:oxidized ferredoxinoxidoreductase (hydrating) (rxn14070), EC 1.17.7.1
   2-C-methyl-D-erythritol2-4-cyclodiphosphate + 2 Reducedferredoxin ⇌ H2O + 1-Hydroxy-2-methyl-2-butenyl 4-diphosphate + 2 Oxidizedferredoxin  (cytosol)

15. isopentenyl-diphosphate:NAD(P)+ oxidoreductase (rxn04113), EC 1.17.1.2
   NADPH + H+ + 1-Hydroxy-2-methyl-2-butenyl 4-diphosphate → H2O + NADP + Isopentenyldiphosphate  (cytosol)

16. 1-hydroxy-2-methyl-2-(E)-butenyl 4-diphosphate reductase (dmpp) (rxn08352), EC 1.17.1.2
   NADH + H+ + 1-Hydroxy-2-methyl-2-butenyl 4-diphosphate → H2O + NAD + DMAPP  (cytosol)